A KEGG organism pathway
Organism: Thioclava nitratireducens (Prokaryotes > Bacteria > Alphaproteobacteria > Thioclava)
The steps and any description are KEGG's general ones. This genome's genes are matched to them by orthology.

Reaction sequence 1:
1) L-Aspartate => 4-Phospho-L-aspartate. ATP + L-Aspartate <=> ADP + 4-Phospho-L-aspartate (R00480, EC 2.7.2.4). Catalysed by aspartate kinase: BMG03_03745, BMG03_03820.
2) 4-Phospho-L-aspartate => L-Aspartate 4-semialdehyde. L-Aspartate 4-semialdehyde + Orthophosphate + NADP+ <=> 4-Phospho-L-aspartate + NADPH + H+ (R02291, EC 1.2.1.11). Catalysed by aspartate-semialdehyde dehydrogenase: BMG03_14675.
3) L-Aspartate 4-semialdehyde => L-2,4-Diaminobutanoate. L-Glutamate + L-Aspartate 4-semialdehyde <=> 2-Oxoglutarate + L-2,4-Diaminobutanoate (R06977, EC 2.6.1.76). Catalysed by diaminobutyrate-2-oxoglutarate transaminase: BMG03_03810; L-2,4-diaminobutyrate transaminase: BMG03_11290.
4) L-2,4-Diaminobutanoate => N(gamma)-Acetyldiaminobutyrate. L-2,4-Diaminobutanoate + Acetyl-CoA <=> N(gamma)-Acetyldiaminobutyrate + CoA (R06978, EC 2.3.1.178). Catalysed by L-2,4-diaminobutyric acid acetyltransferase: BMG03_03805.
5) N(gamma)-Acetyldiaminobutyrate => Ectoine. N(gamma)-Acetyldiaminobutyrate <=> H2O + Ectoine (R06979, EC 4.2.1.108). Catalysed by L-ectoine synthase: BMG03_03815.

Reaction sequence 2:
1) 3-Phospho-D-glycerate <=> 3-Phosphonooxypyruvate. 3-Phospho-D-glycerate + NAD+ <=> 3-Phosphonooxypyruvate + NADH + H+ (R01513, EC 1.1.1.95). Catalysed by D-3-phosphoglycerate dehydrogenase / 2-oxoglutarate reductase: BMG03_00735, BMG03_15465, BMG03_19710.
2) 3-Phosphonooxypyruvate <=> O-Phospho-L-serine. O-Phospho-L-serine + 2-Oxoglutarate <=> 3-Phosphonooxypyruvate + L-Glutamate (R04173, EC 2.6.1.52). Catalysed by phosphoserine aminotransferase: BMG03_00730.
3) O-Phospho-L-serine => L-Serine. O-Phospho-L-serine + H2O <=> L-Serine + Orthophosphate (R00582, EC 3.1.3.3). Catalysed by phosphoserine phosphatase: BMG03_00720.

Reaction sequence 3:
1) Choline => Betaine aldehyde. Choline + Acceptor <=> Betaine aldehyde + Reduced acceptor (R01025, EC 1.1.99.1). Catalysed by choline dehydrogenase: BMG03_13635.
2) Betaine aldehyde => Betaine. Betaine aldehyde + NAD+ + H2O <=> Betaine + NADH + 2 H+ (R02565, EC 1.2.1.8). Catalysed by betaine-aldehyde dehydrogenase: BMG03_13640. Alternatively: Betaine aldehyde + NADP+ + H2O <=> Betaine + NADPH + 2 H+ (R02566, EC 1.2.1.8). Catalysed by betaine-aldehyde dehydrogenase: BMG03_13640.

Reaction sequence 4:
1) Glycine + Lipoylprotein <=> [Protein]-S8-aminomethyldihydrolipoyllysine + CO2 (R03425, EC 1.4.4.2). Catalysed by glycine cleavage system P protein (glycine dehydrogenase): BMG03_06955.
2) [Protein]-S8-aminomethyldihydrolipoyllysine + Tetrahydrofolate <=> Dihydrolipoylprotein + 5,10-Methylenetetrahydrofolate + Ammonia (R04125, EC 2.1.2.10). Catalysed by glycine cleavage system T protein (aminomethyltransferase): gcvT (BMG03_06945).
3) Dihydrolipoylprotein => Lipoylprotein. Dihydrolipoylprotein + NAD+ <=> Lipoylprotein + NADH + H+ (R03815, EC 1.8.1.4). Catalysed by dihydrolipoyl dehydrogenase: BMG03_06615, BMG03_07570, BMG03_08915.
4) From the substrate of step 2: Glycine + Tetrahydrofolate => Ammonia + 5,10-Methylenetetrahydrofolate. Glycine + Tetrahydrofolate + NAD+ <=> 5,10-Methylenetetrahydrofolate + Ammonia + CO2 + NADH + H+ (R01221, EC 1.4.1.27). Catalysed by glycine cleavage system P protein (glycine dehydrogenase): BMG03_06955; dihydrolipoyl dehydrogenase: BMG03_06615, BMG03_07570, BMG03_08915; glycine cleavage system T protein (aminomethyltransferase): gcvT; glycine cleavage system H protein: BMG03_06950.

Reaction sequence 5 (genes listed for only part of it):
1) L-Aspartate => 4-Phospho-L-aspartate. Reaction R00480 (BMG03_03745, BMG03_03820), as in step 1 of reaction sequence 1.
2) 4-Phospho-L-aspartate => L-Aspartate 4-semialdehyde. Reaction R02291 (BMG03_14675), as in step 2 of reaction sequence 1.
3) L-Aspartate 4-semialdehyde <=> L-Homoserine. L-Homoserine + NAD+ <=> L-Aspartate 4-semialdehyde + NADH + H+ (R01773, EC 1.1.1.3). Catalysed by homoserine dehydrogenase: BMG03_06965. Alternatively: L-Homoserine + NADP+ <=> L-Aspartate 4-semialdehyde + NADPH + H+ (R01775, EC 1.1.1.3). Catalysed by homoserine dehydrogenase: BMG03_06965.
4) L-Homoserine => O-Phospho-L-homoserine. Reaction R01771. No gene is listed for this step.
5) O-Phospho-L-homoserine => L-Threonine. O-Phospho-L-homoserine + H2O <=> L-Threonine + Orthophosphate (R01466, EC 4.2.3.1). Catalysed by threonine synthase: BMG03_03675.

Reaction sequence 6 (genes listed for only part of it):
1) Betaine => N,N-Dimethylglycine. Reaction R13016. No gene is listed for this step.
2) N,N-Dimethylglycine => Sarcosine. N,N-Dimethylglycine + Tetrahydrofolate + Electron-transferring flavoprotein <=> Sarcosine + 5,10-Methylenetetrahydrofolate + Reduced electron-transferring flavoprotein (R01565, EC 1.5.8.4). Catalysed by dimethylglycine dehydrogenase: BMG03_16345.
3) Sarcosine => Glycine. Sarcosine + H2O + Oxygen <=> Glycine + Formaldehyde + Hydrogen peroxide (R00610, EC 1.5.3.1). Catalysed by sarcosine oxidase, subunit alpha: BMG03_15125; sarcosine oxidase, subunit beta: BMG03_15135; sarcosine oxidase, subunit delta: BMG03_15130; sarcosine oxidase, subunit gamma: BMG03_15120. Alternatively: Sarcosine + Tetrahydrofolate + Oxygen <=> Glycine + 5,10-Methylenetetrahydrofolate + Hydrogen peroxide (R12967, EC 1.5.3.24). Catalysed by sarcosine oxidase, subunit alpha: BMG03_15125; sarcosine oxidase, subunit beta: BMG03_15135; sarcosine oxidase, subunit delta: BMG03_15130; sarcosine oxidase, subunit gamma: BMG03_15120.
4) Glycine <=> L-Serine. 5,10-Methylenetetrahydrofolate + Glycine + H2O <=> Tetrahydrofolate + L-Serine (R00945, EC 2.1.2.1). Catalysed by glycine hydroxymethyltransferase: glyA (BMG03_17365).
5) L-Serine => Pyruvate. L-Serine <=> Pyruvate + Ammonia (R00220, EC 4.3.1.17, 4.3.1.19). Catalysed by L-serine dehydratase: BMG03_07155; threonine dehydratase: BMG03_01425.

Reaction sequence 7 (genes listed for only part of it):
1) Ectoine => N(alpha)-Acetyl-L-2,4-diaminobutyrate. Ectoine + H2O <=> N(alpha)-Acetyl-L-2,4-diaminobutyrate (R09800, EC 3.5.4.44). Catalysed by ectoine hydrolase: BMG03_16185.
2) N(alpha)-Acetyl-L-2,4-diaminobutyrate => L-2,4-Diaminobutanoate. Reaction R09801. No gene is listed for this step.
3) L-2,4-Diaminobutanoate => L-Aspartate 4-semialdehyde. Reaction R06977 (BMG03_03810, BMG03_11290), as in step 3 of reaction sequence 1.
4) L-Aspartate 4-semialdehyde => L-Aspartate. L-Aspartate 4-semialdehyde + NAD+ + H2O <=> L-Aspartate + NADH + H+ (R09805, EC 1.2.1.-). Catalysed by aspartate-semialdehyde dehydrogenase: BMG03_11285.

Further reactions:
* Betaine => N,N-Dimethylglycine. Betaine + L-Homocysteine <=> N,N-Dimethylglycine + L-Methionine (R02821, EC 2.1.1.5). Catalysed by betaine-homocysteine S-methyltransferase: BMG03_09465.
* 5-Hydroxyectoine <=> (2S,3S)-2-Acetamido-3-hydroxy-4-aminobutyrate. 5-Hydroxyectoine + H2O <=> (2S,3S)-2-Acetamido-3-hydroxy-4-aminobutyrate (R13638, EC 3.5.4.44). Catalysed by ectoine hydrolase: BMG03_16185.
* L-Threonine <=> Glycine. L-Threonine <=> Glycine + Acetaldehyde (R00751, EC 4.1.2.48). Catalysed by threonine aldolase: BMG03_08555.
* Aminoacetone => Methylglyoxal. Aminoacetone + H2O + Oxygen <=> Methylglyoxal + Ammonia + Hydrogen peroxide (R02529, EC 1.4.3.4). Catalysed by monoamine oxidase: BMG03_05790.
* Creatine => Sarcosine. Creatine + H2O <=> Sarcosine + Urea (R01566, EC 3.5.3.3). Catalysed by creatinase: BMG03_09810.
* Glycine => 5-Aminolevulinate. Succinyl-CoA + Glycine <=> 5-Aminolevulinate + CoA + CO2 (R00830, EC 2.3.1.37). Catalysed by 5-aminolevulinate synthase: BMG03_12510.
* Glycine <=> L-Allothreonine. L-Allothreonine <=> Glycine + Acetaldehyde (R06171, EC 4.1.2.48). Catalysed by threonine aldolase: BMG03_08555.
* L-Threonine => 2-Oxobutanoate. L-Threonine <=> 2-Oxobutanoate + Ammonia (R00996, EC 4.3.1.19). Catalysed by threonine dehydratase: BMG03_01425.
* L-Serine => Phosphatidylserine. CDP-diacylglycerol + L-Serine <=> CMP + Phosphatidylserine (R01800, EC 2.7.8.8). Catalysed by CDP-diacylglycerol---serine O-phosphatidyltransferase: BMG03_13265.
* L-Serine => L-Tryptophan. L-Serine + Indoleglycerol phosphate <=> L-Tryptophan + D-Glyceraldehyde 3-phosphate + H2O (R02722, EC 4.2.1.20). Catalysed by tryptophan synthase alpha chain: BMG03_16830; tryptophan synthase beta chain: BMG03_11700.
* D-Glycerate <=> Hydroxypyruvate. D-Glycerate + NAD+ <=> Hydroxypyruvate + NADH + H+ (R01388, EC 1.1.1.81). Catalysed by glyoxylate/hydroxypyruvate reductase: BMG03_15900.
* D-Glycerate <=> Hydroxypyruvate. D-Glycerate + NADP+ <=> Hydroxypyruvate + NADPH + H+ (R01392, EC 1.1.1.79, 1.1.1.81). Catalysed by glyoxylate/hydroxypyruvate reductase: BMG03_15900.
* D-Glycerate => 2-Phospho-D-glycerate. D-Glycerate + ATP <=> 2-Phospho-D-glycerate + ADP (R08572, EC 2.7.1.165). Catalysed by glycerate 2-kinase: BMG03_14445.
* 2-Phospho-D-glycerate <=> 3-Phospho-D-glycerate (R01518, EC 5.4.2.12). Catalysed by 2,3-bisphosphoglycerate-independent phosphoglycerate mutase: BMG03_01895.

Compounds on the reference map, across all species:
CO2; Ammonia; Pyruvate; Glycine; Glyoxylate; L-Aspartate; L-Serine; L-Tryptophan; L-Cysteine; Tetrahydrofolate; 2-Oxobutanoate; Choline; 5,10-Methylenetetrahydrofolate; Hydroxypyruvate; L-Threonine; 3-Phospho-D-glycerate; Sarcosine; D-Glycerate; L-Homoserine; Creatine; 5-Aminolevulinate; L-Aspartate 4-semialdehyde; Methylglyoxal; Betaine aldehyde; Guanidinoacetate; 2-Phospho-D-glycerate; Betaine; D-Serine; 1,3-Diaminopropane; O-Phospho-L-serine; N,N-Dimethylglycine; O-Phospho-L-homoserine; [Protein]-S8-aminomethyldihydrolipoyllysine; Aminoacetone; Lipoylprotein; L-Cystathionine; Phosphatidylserine; Dihydrolipoylprotein; 4-Phospho-L-aspartate; (R)-1-Aminopropan-2-ol; 3-Phosphonooxypyruvate; L-2,4-Diaminobutanoate; L-2-Amino-3-oxobutanoic acid; L-Allothreonine; Ectoine; N(gamma)-Acetyldiaminobutyrate; 5-Hydroxyectoine; N(alpha)-Acetyl-L-2,4-diaminobutyrate

Name of this pathway: Glycine, serine and threonine metabolism - Thioclava nitratireducens
KEGG pathway thw00260
Class: Metabolism > Amino acid metabolism

Serine is derived from 3-phospho-D-glycerate, an intermediate of glycolysis, and glycine is derived from serine. Threonine is an essential amino acid, which animals cannot synthesize. In bacteria and plants, threonine is derived from aspartate.

Modules complete in this genome:
* Serine biosynthesis, glycerate-3P => serine (M00020)
* Ectoine biosynthesis, aspartate => ectoine (M00033)
* Betaine biosynthesis, choline => betaine (M00555)
* Glycine cleavage system (M00621)

Related pathways:
* Glycolysis / Gluconeogenesis; Citrate cycle (TCA cycle); Purine metabolism; Alanine, aspartate and glutamate metabolism; Cysteine and methionine metabolism; Valine, leucine and isoleucine biosynthesis; Lysine biosynthesis; Arginine and proline metabolism; Cyanoamino acid metabolism; D-Amino acid metabolism; Glycerophospholipid metabolism; Sphingolipid metabolism; Pyruvate metabolism; Glyoxylate and dicarboxylate metabolism; Propanoate metabolism; Methane metabolism; Porphyrin metabolism; Sulfur metabolism
